Organism: Arabidopsis thaliana
Source: MapMan bin assignment (Mercator4 X4, Ensembl Plants 39)

Genes assigned to this bin (1):
- CLS (cardiolipin synthase)

MapMan bin: Lipid metabolism > glycerolipid synthesis > cardiolipin > cardiolipin synthase
Identifier: 5.2.7.1
Parent bin: Lipid metabolism > glycerolipid synthesis > cardiolipin
